# Chromatin organisation > post-translational histone modification > histone arginine methylation

Organism: Anthoceros agrestis
Source: MapMan bin assignment (PLAZA 5.0)

Chromatin organisation > post-translational histone modification > histone arginine methylation > histone methylase (PRMT4) (1):
AagrBONN_evm.TU.Sc2ySwM_228.3515

Chromatin organisation > post-translational histone modification > histone arginine methylation > TDRD3-TOP3B methyl-arginine reader complex (1):
AagrBONN_evm.TU.Sc2ySwM_228.2256

Identifier: 12.3.4
Parent bin: Chromatin organisation > post-translational histone modification
Child terms with annotated genes: Chromatin organisation > post-translational histone modification > histone arginine methylation > histone methylase (PRMT4) (1); Chromatin organisation > post-translational histone modification > histone arginine methylation > TDRD3-TOP3B methyl-arginine reader complex (1)
